EMBL GEMs Cloacibacillus porcorum CL 84: Histidine metabolism
Organism: Cloacibacillus porcorum CL 84
14 reactions and 18 genes.
The model file names no subsystems; reactions are grouped by the subsystem or pathway that their identifiers have in BiGG, VMH, KEGG or MetaCyc, so a group may be only a fragment of its pathway.

1. Phosphoribosylpyrophosphate synthetase (PRPPS), EC 2.7.6.1
   ATP + Alpha-D-Ribose 5-phosphate ⇌ AMP + H+ + 5-Phospho-alpha-D-ribose 1-diphosphate  (cytosol)
   Genes: BED41_RS06695

2. ATP phosphoribosyltransferase (ATPPRT), EC 2.4.2.17
   ATP + 5-Phospho-alpha-D-ribose 1-diphosphate → Diphosphate + 1-(5-Phosphoribosyl)-ATP  (cytosol)
   Genes: hisG

3. Phosphoribosyl-ATP pyrophosphatase (PRATPP), EC 3.6.1.31
   H2O + 1-(5-Phosphoribosyl)-ATP → H+ + Diphosphate + 1-(5-Phosphoribosyl)-AMP  (cytosol)
   Genes: hisIE

4. Phosphoribosyl-AMP cyclohydrolase (PRAMPC), EC 3.5.4.19
   H2O + 1-(5-Phosphoribosyl)-AMP → 1-(5-Phosphoribosyl)-5-[(5-phosphoribosylamino)methylideneamino]imidazole-4-carboxamide  (cytosol)
   Genes: hisIE

5. 1-(5-phosphoribosyl)-5-[(5-phosphoribosylamino)methylideneamino)imidazole-4-carboxamide isomerase (PRMICI), EC 5.3.1.16
   1-(5-Phosphoribosyl)-5-[(5-phosphoribosylamino)methylideneamino]imidazole-4-carboxamide ⇌ 5-[(5-phospho-1-deoxyribulos-1-ylamino)methylideneamino]-1-(5-phosphoribosyl)imidazole-4-carboxamide  (cytosol)
   Genes: BED41_RS14795

6. Imidazole-glycerol-3-phosphate synthase (IG3PS), EC 4.1.3.-
   L-Glutamine + 5-[(5-phospho-1-deoxyribulos-1-ylamino)methylideneamino]-1-(5-phosphoribosyl)imidazole-4-carboxamide → 5-Amino-1-(5-Phospho-D-ribosyl)imidazole-4-carboxamide + D-erythro-1-(Imidazol-4-yl)glycerol 3-phosphate + L-Glutamate + H+  (cytosol)
   Genes: hisF or (hisF and hisH)

7. Imidazoleglycerol-phosphate dehydratase (IGPDH), EC 4.2.1.19
   D-erythro-1-(Imidazol-4-yl)glycerol 3-phosphate → H2O + 3-(Imidazol-4-yl)-2-oxopropyl phosphate  (cytosol)
   Genes: WP_084002582.1

8. Histidinol-phosphate transaminase (HSTPT), EC 2.6.1.9
   L-Glutamate + 3-(Imidazol-4-yl)-2-oxopropyl phosphate → 2-Oxoglutarate + L-Histidinol phosphate  (cytosol)
   Genes: hisC

9. Histidinol-phosphatase (HISTP), EC 3.1.3.15
   H2O + L-Histidinol phosphate → L-Histidinol + Phosphate  (cytosol)
   Genes: WP_084002582.1

10. Histidinol dehydrogenase (HISTD), EC 1.1.1.23
   H2O + L-Histidinol + 2 NAD+ → 3 H+ + L-Histidine + 2 NADH  (cytosol)
   Genes: hisD

11. Histidase r (HISDr), EC 4.3.1.3
   L-Histidine → Ammonium + Urocanate  (cytosol)
   Genes: WP_066743244.1 or BED41_RS09245 or BED41_RS09270 or WP_066749393.1

12. Urocanase (URCN), EC 4.2.1.49
   H2O + Urocanate → 4-Imidazolone-5-propanoate  (cytosol)
   Genes: BED41_RS03770 or hutU

13. Imidazolonepropionase (IZPN), EC 3.5.2.7
   H2O + 4-Imidazolone-5-propanoate → H+ + N-Formimidoyl-L-glutamate  (cytosol)
   Genes: iadA or WP_066744660.1

14. Formimidoylglutamase (FGLU), EC 3.5.3.8
   H+ + H2O + N-Formimidoyl-L-glutamate → L-Glutamate + Formamide  (cytosol)
   Genes: BED41_RS07200

Genes: hisG, BED41_RS07200, WP_066743244.1, BED41_RS09245, BED41_RS09270, WP_066749393.1, hisD, WP_084002582.1, hisC, hisF, hisH, iadA, WP_066744660.1, hisIE, BED41_RS14795, BED41_RS06695, BED41_RS03770, hutU